Disease: carboxypeptidase N deficiency
Species: Mus musculus
Database: Rat Genome Database disease ontology annotations
Description: A plasma protein metabolism disease characterized by low levels of carboxypeptidase N in the serum that may result in episodic angioedema, chronic urticaria, asthma and/or allergic hypersensitivity that has material basis in homozygous or compound heterozygous mutation in the CPN1 gene on chromosome 10q24.2.
Identifier: DOID:0111583
Synonyms: anaphylotoxin inactivator deficiency; CPND; deficiency of carboxypeptidase B
Parent terms: is a autosomal recessive disease; is a plasma protein metabolism disease; is a amino acid metabolic disorder
Evidence codes: ISO sequence orthology

Genes annotated directly (1):
- Cpn1 (carboxypeptidase N, polypeptide 1): ISO from CTD; ISO from OMIM; ISO from ClinVar PMID:25741868
